Isopentenyl diphosphate biosynthesis via DXP pathway in Polynucleobacter arcticus

Class: Isoprenoid biosynthesis. Proteins placed by automatic annotation (unreviewed entries).

Sub-pathway: isopentenyl diphosphate from 1-deoxy-D-xylulose 5-phosphate
Step 1 of 6: 1-deoxy-D-xylulose-5-phosphate reductoisomerase (EC 1.1.1.267). Genes: dxr (DN92_07300, A0A6M9PDJ7)
  2-C-methyl-D-erythritol 4-phosphate + NADP(+) = 1-deoxy-D-xylulose 5-phosphate + NADPH + H(+) [RHEA:13717]
Step 2 of 6: 2-C-methyl-D-erythritol 4-phosphate cytidylyltransferase (EC 2.7.7.60). Genes: ispD (DN92_05650, A0A6M9PEW5)
  2-C-methyl-D-erythritol 4-phosphate + CTP + H(+) = 4-CDP-2-C-methyl-D-erythritol + diphosphate [RHEA:13429]
Step 3 of 6: 4-(cytidine 5'-diphospho)-2-C-methyl-D-erythritol kinase (EC 2.7.1.148). Genes: ispE (DN92_09780, A0A6M9PGS8)
  4-CDP-2-C-methyl-D-erythritol + ATP = 4-CDP-2-C-methyl-D-erythritol 2-phosphate + ADP + H(+) [RHEA:18437]
Step 4 of 6: 2-C-methyl-D-erythritol 2,4-cyclodiphosphate synthase (EC 4.6.1.12). Genes: ispF (DN92_05645, A0A6M9PX94)
  4-CDP-2-C-methyl-D-erythritol 2-phosphate = 2-C-methyl-D-erythritol 2,4-cyclic diphosphate + CMP [RHEA:23864]
Step 5 of 6: (E)-4-hydroxy-3-methylbut-2-enyl-diphosphate synthase (flavodoxin) (EC 1.17.7.3). Genes: ispG (DN92_06390, A0A6M9PL81)
  (2E)-4-hydroxy-3-methylbut-2-enyl diphosphate + oxidized [flavodoxin] + H2O + 2 H(+) = 2-C-methyl-D-erythritol 2,4-cyclic diphosphate + reduced [flavodoxin] [RHEA:43604]
Step 6 of 6: 4-hydroxy-3-methylbut-2-enyl diphosphate reductase (EC 1.17.7.4). Genes: ispH (DN92_08945, A0A6M9PEF4)
  isopentenyl diphosphate + 2 oxidized [2Fe-2S]-[ferredoxin] + H2O = (2E)-4-hydroxy-3-methylbut-2-enyl diphosphate + 2 reduced [2Fe-2S]-[ferredoxin] + 2 H(+) [RHEA:24488]
  dimethylallyl diphosphate + 2 oxidized [2Fe-2S]-[ferredoxin] + H2O = (2E)-4-hydroxy-3-methylbut-2-enyl diphosphate + 2 reduced [2Fe-2S]-[ferredoxin] + 2 H(+) [RHEA:24825]
